Glyoxylate cycle in Fusarium coffeatum

Class: Carbohydrate metabolism. Proteins placed by automatic annotation (unreviewed entries).

Sub-pathway: (S)-malate from isocitrate
Step 2 of 2: malate synthase (EC 2.3.3.9). Genes: FIESC28_06963 (A0A366RJG2)
  glyoxylate + acetyl-CoA + H2O = (S)-malate + CoA + H(+) [RHEA:18181]
